Organism: Niallia circulans. Proteins placed by automatic annotation (unreviewed entries).

Sub-pathway: UDP-N-acetyl-alpha-D-glucosamine from N-acetyl-alpha-D-glucosamine 1-phosphate
Step 1 of 1: UDP-N-acetylglucosamine diphosphorylase (EC 2.7.7.23); glucosamine-1-phosphate N-acetyltransferase (EC 2.3.1.157). Genes: glmU (ABW02_21730, A0A0J1KZJ4)
  N-acetyl-alpha-D-glucosamine 1-phosphate + UTP + H(+) = UDP-N-acetyl-alpha-D-glucosamine + diphosphate [RHEA:13509]
  alpha-D-glucosamine 1-phosphate + acetyl-CoA = N-acetyl-alpha-D-glucosamine 1-phosphate + CoA + H(+) [RHEA:13725]

Pathway: UDP-N-acetyl-alpha-D-glucosamine biosynthesis (nucleotide-sugar biosynthesis) in Niallia circulans.
